Geraniol degradation in Postia placenta (strain ATCC 44394 / Madison 698-R)
Subsystem of Path2Models BMID000000140988, a genome-scale metabolic model of Postia placenta (strain ATCC 44394 / Madison 698-R). It holds 2 reactions and 2 genes.
The model assigns no subsystems; reactions are grouped by the KEGG pathway of their KEGG reaction, so a group may be only a fragment of its pathway. Arrows are two-way because the pipeline did not curate directions.

1. 3-hydroxy-3-(4-methylpent-3-en-1-yl)glutaryl-CoA acetate-lyase (7-methyl-3-oxooct-6-enoyl-CoA-forming) (MNXR56735_i), EC 4.1.3.26, 4.1.3.4
   4 H(+) + acetate + 7-methyl-3-oxooct-6-enoyl-CoA OK <-> 4 H(+) + 3-hydroxy-3-(4-methylpent-3-en-1-yl)glutaryl-CoA(5-)  (intracellular)
   Genes: POSPLDRAFT_33879

2. R08092 (MNXR60654_i), EC 1.3.99.-
   FADH2 + (2E)-5-methylhexa-2,4-dienoyl-CoA <-> 5-methylhex-4-enoyl-CoA + FAD  (intracellular)
   Genes: POSPLDRAFT_88631

Genes: POSPLDRAFT_33879, POSPLDRAFT_88631